Pathway: O-Antigen nucleotide sugar biosynthesis - Campylobacter ureolyticus
KEGG pathway cure00541
Organism: Campylobacter ureolyticus (Prokaryotes > Bacteria > Campylobacterota > Campylobacter)
Genes are placed on KEGG's reference pathway by orthology. The organism may not use every step.
Class: Metabolism > Glycan biosynthesis and metabolism

ADP-LDmanHep biosynthesis, sedoheptulose-7P => ADP-LDmanHep (module M00064, complete in this genome)
1. Sedoheptulose 7-phosphate <=> D-glycero-beta-D-manno-Heptose 7-phosphate (R05645, EC 5.3.1.28). Catalysed by D-sedoheptulose 7-phosphate isomerase: gmhA (CUREO_1105).
2. D-glycero-beta-D-manno-Heptose 7-phosphate => D-glycero-beta-D-manno-Heptose 1,7-bisphosphate. ATP + D-glycero-beta-D-manno-Heptose 7-phosphate <=> ADP + D-glycero-beta-D-manno-Heptose 1,7-bisphosphate (R05646, EC 2.7.1.167). Catalysed by D-beta-D-heptose 7-phosphate kinase / D-beta-D-heptose 1-phosphate adenosyltransferase: waaE (CUREO_1106).
3. D-glycero-beta-D-manno-Heptose 1,7-bisphosphate => D-glycero-beta-D-manno-Heptose 1-phosphate. D-glycero-beta-D-manno-Heptose 1,7-bisphosphate + H2O <=> D-glycero-beta-D-manno-Heptose 1-phosphate + Orthophosphate (R05647, EC 3.1.3.82). Catalysed by D-glycero-D-manno-heptose 1,7-bisphosphate phosphatase: gmhB (CUREO_1108).
4. D-glycero-beta-D-manno-Heptose 1-phosphate => ADP-D-glycero-beta-D-manno-heptose. ATP + D-glycero-beta-D-manno-Heptose 1-phosphate <=> Diphosphate + ADP-D-glycero-beta-D-manno-heptose (R05644, EC 2.7.7.70). Catalysed by D-beta-D-heptose 7-phosphate kinase / D-beta-D-heptose 1-phosphate adenosyltransferase: waaE.
5. ADP-D-glycero-beta-D-manno-heptose <=> ADP-L-glycero-beta-D-manno-heptose (R05176, EC 5.1.3.20). Catalysed by ADP-L-glycero-D-manno-heptose 6-epimerase: waaD (CUREO_1107).

CMP-KDO biosynthesis, ribulose-5P => CMP-KDO (module M00063, complete in this genome)
1. D-Ribulose 5-phosphate <=> D-Arabinose 5-phosphate. D-Arabinose 5-phosphate <=> D-Ribulose 5-phosphate (R01530, EC 5.3.1.13). Catalysed by arabinose-5-phosphate isomerase: kpsF (CUREO_0050).
2. D-Arabinose 5-phosphate => 3-Deoxy-D-manno-octulosonate 8-phosphate. 3-Deoxy-D-manno-octulosonate 8-phosphate + Orthophosphate <=> Phosphoenolpyruvate + D-Arabinose 5-phosphate + H2O (R03254, EC 2.5.1.55). Catalysed by 2-dehydro-3-deoxyphosphooctonate aldolase (KDO 8-P synthase): kdsA (CUREO_1353).
3. 3-Deoxy-D-manno-octulosonate 8-phosphate => 3-Deoxy-D-manno-octulosonate. 3-Deoxy-D-manno-octulosonate 8-phosphate + H2O <=> 3-Deoxy-D-manno-octulosonate + Orthophosphate (R03350, EC 3.1.3.45). Catalysed by 3-deoxy-D-manno-octulosonate 8-phosphate phosphatase (KDO 8-P phosphatase): kdsC (CUREO_0927).
4. 3-Deoxy-D-manno-octulosonate => CMP-3-deoxy-D-manno-octulosonate. CTP + 3-Deoxy-D-manno-octulosonate <=> Diphosphate + CMP-3-deoxy-D-manno-octulosonate (R03351, EC 2.7.7.38). Catalysed by 3-deoxy-manno-octulosonate cytidylyltransferase (CMP-KDO synthetase): kdsB (CUREO_1012).

UDP-BacNAc4NAc biosynthesis, UDP-GlcNAc => UDP-BacNAc4NAc (module M01010, complete in this genome)
1. UDP-N-acetyl-alpha-D-glucosamine => UDP-2-acetamido-4-dehydro-2,6-dideoxyglucose. UDP-N-acetyl-alpha-D-glucosamine <=> UDP-2-acetamido-4-dehydro-2,6-dideoxyglucose + H2O (R10266, EC 4.2.1.135). Catalysed by UDP-N-acetylglucosamine 4,6-dehydratase: pglF (CUREO_1368).
2. UDP-2-acetamido-4-dehydro-2,6-dideoxyglucose => UDP-2-acetamido-4-amino-2,4,6-trideoxy-alpha-D-glucose. UDP-2-acetamido-4-amino-2,4,6-trideoxy-alpha-D-glucose + 2-Oxoglutarate <=> UDP-2-acetamido-4-dehydro-2,6-dideoxyglucose + L-Glutamate (R04529, EC 2.6.1.34). Catalysed by UDP-N-acetylbacillosamine transaminase: pglE (CUREO_1369).
3. UDP-2-acetamido-4-amino-2,4,6-trideoxy-alpha-D-glucose => UDP-N,N'-diacetylbacillosamine. UDP-2-acetamido-4-amino-2,4,6-trideoxy-alpha-D-glucose + Acetyl-CoA <=> UDP-N,N'-diacetylbacillosamine + CoA (R10099, EC 2.3.1.203). Catalysed by UDP-N-acetylbacillosamine N-acetyltransferase: pglD (CUREO_1371).

GDP-DDmanHep biosynthesis, sedoheptulose-7P => GDP-DDmanHep (module M01028, partly present)
1. Sedoheptulose 7-phosphate <=> D-glycero-alpha-D-manno-Heptose 7-phosphate (R09769, EC 5.3.1.28). Catalysed by D-sedoheptulose 7-phosphate isomerase: gmhA.
2. D-glycero-alpha-D-manno-Heptose 7-phosphate => D-glycero-alpha-D-manno-Heptose 1,7-bisphosphate. Reaction R09770. No gene is listed for this step.
3. D-glycero-alpha-D-manno-Heptose 1,7-bisphosphate => D-glycero-alpha-D-manno-Heptose 1-phosphate. D-glycero-alpha-D-manno-Heptose 1,7-bisphosphate + H2O <=> D-glycero-alpha-D-manno-Heptose 1-phosphate + Orthophosphate (R09771, EC 3.1.3.83). Catalysed by D-glycero-D-manno-heptose 1,7-bisphosphate phosphatase: gmhB.
4. D-glycero-alpha-D-manno-Heptose 1-phosphate => GDP-D-glycero-alpha-D-manno-heptose. Reaction R09772. No gene is listed for this step.

UDP-GalNAcA biosynthesis, UDP-GlcNAc => UDP-GalNAcA (module M01036, partly present)
1. UDP-N-acetyl-alpha-D-glucosamine => UDP-N-acetyl-2-amino-2-deoxy-D-glucuronate. UDP-N-acetyl-alpha-D-glucosamine + 2 NAD+ + H2O <=> UDP-N-acetyl-2-amino-2-deoxy-D-glucuronate + 2 NADH + 2 H+ (R00421, EC 1.1.1.136). Catalysed by UDP-N-acetyl-D-glucosamine/UDP-N-acetyl-D-galactosamine dehydrogenase: CUREO_1089.
2. UDP-N-acetyl-2-amino-2-deoxy-D-glucuronate <=> UDP-N-acetyl-D-galactosaminuronic acid. Reaction R08706. No gene is listed for this step.
3. From the substrate of step 1: UDP-N-acetyl-alpha-D-glucosamine => UDP-N-acetyl-D-galactosamine. Reaction R00418. No gene is listed for this step.
4. UDP-N-acetyl-D-galactosamine => UDP-N-acetyl-D-galactosaminuronic acid. UDP-N-acetyl-D-galactosamine + 2 NAD+ + H2O <=> UDP-N-acetyl-D-galactosaminuronic acid + 2 NADH + 2 H+ (R06894, EC 1.1.1.-). Catalysed by UDP-N-acetyl-D-glucosamine/UDP-N-acetyl-D-galactosamine dehydrogenase: CUREO_1089.

Further reactions
UDP-glucose => UDP-glucuronate. UDP-glucose + H2O + 2 NAD+ <=> UDP-glucuronate + 2 NADH + 2 H+ (R00286, EC 1.1.1.22). Catalysed by UDPglucose 6-dehydrogenase: ugd (CUREO_0714), CUREO_1090.
D-Glucose 1-phosphate <=> UDP-glucose. UTP + D-Glucose 1-phosphate <=> Diphosphate + UDP-glucose (R00289, EC 2.7.7.9). Catalysed by UTP--glucose-1-phosphate uridylyltransferase: galU (CUREO_1150).
N-Acetyl-alpha-D-glucosamine 1-phosphate => UDP-N-acetyl-alpha-D-glucosamine. UTP + N-Acetyl-alpha-D-glucosamine 1-phosphate <=> Diphosphate + UDP-N-acetyl-alpha-D-glucosamine (R00416, EC 2.7.7.23). Catalysed by bifunctional UDP-N-acetylglucosamine pyrophosphorylase / glucosamine-1-phosphate N-acetyltransferase: glmU (CUREO_0699).

Modules complete in this genome
CMP-KDO biosynthesis, ribulose-5P => CMP-KDO (M00063)
ADP-LDmanHep biosynthesis, sedoheptulose-7P => ADP-LDmanHep (M00064)
UDP-BacNAc4NAc biosynthesis, UDP-GlcNAc => UDP-BacNAc4NAc (M01010)
